Solute transport > carrier-mediated transport > ZIP family > metal cation transporter (ZIP)
Panicum hallii, MapMan bin assignment (PLAZA 5.0)

Identifier: 24.2.11.1
Parent bin: Solute transport > carrier-mediated transport > ZIP family

Genes assigned to this bin (16):
- Pahal.2G084500
- Pahal.2G084600
- Pahal.2G323700
- Pahal.3G132700
- Pahal.3G146300
- Pahal.3G243500
- Pahal.3G243600
- Pahal.4G108000
- Pahal.5G003100
- Pahal.6G068100
- Pahal.7G245300
- Pahal.7G288900
- Pahal.8G246533
- Pahal.9G141400
- Pahal.9G141500
- Pahal.9G433100
